Poly-(R)-3-hydroxybutanoate biosynthesis in Desulfobacula toluolica Tol2

Class: Biopolymer metabolism. Proteins placed by automatic annotation (unreviewed entries).

Other members. Genes: phbC (TOL2_C36990, K0NK14), phaE (TOL2_C37000, K0NSA0)
